Phosphatidylethanolamine biosynthesis in Cupriavidus nantongensis

Class: Phospholipid metabolism. Proteins placed by automatic annotation (unreviewed entries).

Sub-pathway: phosphatidylethanolamine from CDP-diacylglycerol
Step 2 of 2: phosphatidylserine decarboxylase (EC 4.1.1.65). Genes: psd (A2G96_06200, A0A142JGZ3)
  a 1,2-diacyl-sn-glycero-3-phospho-L-serine + H(+) = a 1,2-diacyl-sn-glycero-3-phosphoethanolamine + CO2 [RHEA:20828]
